Organism: Fusarium denticulatum. Proteins placed by automatic annotation (unreviewed entries).

Sub-pathway: 2-dehydro-3-deoxy-D-gluconate from pectin
Step 1 of 5: pectinesterase (EC 3.1.1.11). Genes: FDENT_3190 (A0A8H5XDT0), FDENT_2630 (A0A8H5XFN4), FDENT_3434 (A0A8H6CT53)
  [(1->4)-alpha-D-galacturonosyl methyl ester](n) + n H2O = [(1->4)-alpha-D-galacturonosyl](n) + n methanol + n H(+) [RHEA:22380]

Not placed at a step:
Other members. Genes: FDENT_6680 (A0A8H5U9C9)

Pathway: pectin degradation (glycan metabolism) in Fusarium denticulatum.
